Clusters of the STRING functional association network
Organism: Henningerozyma blattae CBS 6284
Each line gives the genes, then the name.

TBLA0A07110, TBLA0B07270, TBLA0B08540, TBLA0C03400, TBLA0C06530, TBLA0G00950 -> Mixed, incl. Kelch repeat type 1, and Collagen chain trimerization
TBLA0A00660, TBLA0E02800, TBLA0G01990, TBLA0G02000, TBLA0H01710 -> Superoxide dismutase activity
TBLA0A00620, TBLA0A04700, TBLA0A09830, TBLA0E04170, TBLA0H02900, TBLA0I03460 -> Glutathione synthesis and recycling
TBLA0A01010, TBLA0A04310, TBLA0A04570, TBLA0A05040, TBLA0A07520, TBLA0A10040, TBLA0C06280, TBLA0D01010, TBLA0E03470, TBLA0E04960, TBLA0F01810, TBLA0H00610, TBLA0J01710 -> Protein disulfide isomerase activity, and Calnexin/calreticulin cycle
TBLA0A04310, TBLA0A07520, TBLA0A10040, TBLA0F01810, TBLA0H00610 -> Calreticulin family, and Glucosidase II complex
TBLA0A05040, TBLA0C06280, TBLA0D01010, TBLA0E03470, TBLA0J01710 -> Protein disulfide isomerase activity
TBLA0B03740, TBLA0C05390, TBLA0E02720, TBLA0F00900, TBLA0F01060 -> N-terminal protein acetyltransferase complex
TBLA0A03280, TBLA0A09630, TBLA0B04370, TBLA0C00610, TBLA0C06880, TBLA0D00650, TBLA0D03500, TBLA0G00330, TBLA0G03200, TBLA0H02920 -> Rescue of stalled ribosome, and GYF domain
TBLA0A09630, TBLA0B04370, TBLA0C06880, TBLA0D03500, TBLA0H02920 -> Rescue of stalled ribosome, and GYF domain
TBLA0A06190, TBLA0A06560, TBLA0A09210, TBLA0B05100, TBLA0B06150, TBLA0C04720, TBLA0D05200, TBLA0E01060, TBLA0E01160, TBLA0E01320, TBLA0E03310, TBLA0F03410, TBLA0G02490, TBLA0G02900, TBLA0H00820, TBLA0J00700 -> Lysine N-methyltransferase activity, and N-terminal protein amino acid methylation
TBLA0E03310, TBLA0F03410, TBLA0G02900, TBLA0H00820, TBLA0J00700 -> Peptidyl-lysine monomethylation, and N-terminal protein amino acid methylation
TBLA0A09210, TBLA0B06150, TBLA0C04720, TBLA0D05200, TBLA0E01060, TBLA0E01320, TBLA0G02490 -> Lysine methyltransferase, and Protein methylation
TBLA0A01240, TBLA0A01250, TBLA0A01960, TBLA0A03390, TBLA0A03400, TBLA0A03410, TBLA0A03420, TBLA0A03430, TBLA0A03440, TBLA0A03450, TBLA0A03460, TBLA0A03470, TBLA0A03480, TBLA0A03500, TBLA0A03510, TBLA0A03700, TBLA0A04910, TBLA0A07710, TBLA0A07970, TBLA0A09430, TBLA0A09490, TBLA0A10110, TBLA0B00840, TBLA0B04010, TBLA0B04330, TBLA0B04640, TBLA0B04810, TBLA0B07190, TBLA0B08310, TBLA0B10040, TBLA0B10150, TBLA0C00430, TBLA0C01090, TBLA0C01100, TBLA0C02980, TBLA0D05800, TBLA0D05810, TBLA0E01970, TBLA0F01600, TBLA0F02030, TBLA0F02130, TBLA0H03900, TBLA0I01270, TBLA0J00100, TBLA0J00900 -> Sugar/inositol transporter, and Std1/Mth1
TBLA0A01240, TBLA0A01960, TBLA0A03390, TBLA0A03400, TBLA0A03410, TBLA0A03420, TBLA0A03430, TBLA0A03450, TBLA0A03470, TBLA0A03480, TBLA0A03500, TBLA0A03510, TBLA0A03700, TBLA0A04910, TBLA0A07710, TBLA0A07970, TBLA0A09430, TBLA0A09490, TBLA0A10110, TBLA0B00840, TBLA0B04010, TBLA0B04330, TBLA0B04640, TBLA0B04810, TBLA0B07190, TBLA0B08310, TBLA0B10040, TBLA0B10150, TBLA0C00430, TBLA0C01090, TBLA0C01100, TBLA0C02980, TBLA0D05800, TBLA0D05810, TBLA0F01600, TBLA0F02030, TBLA0F02130, TBLA0H03900, TBLA0I01270, TBLA0J00900 -> Sugar/inositol transporter, and Std1/Mth1
TBLA0A01240, TBLA0A01960, TBLA0A03390, TBLA0A03400, TBLA0A03410, TBLA0A03420, TBLA0A03450, TBLA0A03470, TBLA0A03480, TBLA0A03500, TBLA0A03510, TBLA0A03700, TBLA0A07710, TBLA0A07970, TBLA0A09490, TBLA0A10110, TBLA0B00840, TBLA0B04010, TBLA0B04330, TBLA0B04640, TBLA0B04810, TBLA0B08310, TBLA0B10040, TBLA0B10150, TBLA0C00430, TBLA0C01090, TBLA0C01100, TBLA0C02980, TBLA0D05810, TBLA0F01600, TBLA0F02030, TBLA0F02130, TBLA0H03900, TBLA0J00900 -> Sugar/inositol transporter, and Std1/Mth1
TBLA0A01240, TBLA0A01960, TBLA0A03390, TBLA0A03400, TBLA0A03410, TBLA0A03420, TBLA0A03450, TBLA0A03470, TBLA0A03480, TBLA0A03510, TBLA0A03700, TBLA0A07710, TBLA0A07970, TBLA0A10110, TBLA0B04010, TBLA0B04330, TBLA0B04640, TBLA0B04810, TBLA0B08310, TBLA0B10040, TBLA0B10150, TBLA0C00430, TBLA0C01090, TBLA0C01100, TBLA0C02980, TBLA0D05810, TBLA0F01600, TBLA0F02030, TBLA0H03900 -> Inositol transporters, and Amine transport
TBLA0A03620, TBLA0A10740, TBLA0B05570, TBLA0D02300, TBLA0F01290, TBLA0I02700, TBLA0J01810 -> Mixed, incl. GLEYA domain, and Anchoring of the basal body to the plasma membrane
TBLA0A01960, TBLA0A03390, TBLA0A03410, TBLA0A03420, TBLA0A03450, TBLA0A03480, TBLA0A03510, TBLA0A03700, TBLA0A07710, TBLA0A07970, TBLA0A10110, TBLA0B04010, TBLA0B04330, TBLA0B04640, TBLA0B04810, TBLA0B08310, TBLA0B10040, TBLA0B10150, TBLA0C00430, TBLA0C01090, TBLA0C01100, TBLA0C02980, TBLA0F02030, TBLA0H03900 -> Inositol transporters, and Amine transport
TBLA0A01960, TBLA0A03390, TBLA0A03410, TBLA0A03420, TBLA0A03450, TBLA0A03480, TBLA0A03700, TBLA0A07710, TBLA0A07970, TBLA0B04330, TBLA0B04640, TBLA0B08310, TBLA0B10150, TBLA0C00430, TBLA0C01090, TBLA0C01100, TBLA0H03900 -> Major facilitator, sugar transporter-like
TBLA0A03410, TBLA0A03420, TBLA0A03700, TBLA0A07710, TBLA0A07970, TBLA0B04640, TBLA0B10150, TBLA0C00430, TBLA0C01090, TBLA0C01100 -> Major facilitator, sugar transporter-like
TBLA0A07710, TBLA0A07970, TBLA0B04640, TBLA0C00430, TBLA0C01100 -> Mixed, incl. Hexose transmembrane transport, and Vitamin C (ascorbate) metabolism
TBLA0A10110, TBLA0B04010, TBLA0B10040, TBLA0C02980, TBLA0F02030 -> Regulation of microtubule depolymerization, and Ribonuclease III domain
TBLA0A00780, TBLA0A00810, TBLA0A01350, TBLA0A02220, TBLA0A02850, TBLA0A03000, TBLA0A09050, TBLA0A10440, TBLA0B00330, TBLA0B02930, TBLA0B03580, TBLA0B04670, TBLA0B04680, TBLA0B05650, TBLA0B05870, TBLA0B06300, TBLA0B07820, TBLA0B09910, TBLA0C01430, TBLA0C01450, TBLA0C01580, TBLA0C01670, TBLA0C02220, TBLA0C02590, TBLA0C03680, TBLA0C04030, TBLA0C05170, TBLA0C05730, TBLA0D01935, TBLA0D02030, TBLA0D03670, TBLA0D04020, TBLA0D04500, TBLA0D04870, TBLA0D05220, TBLA0E00560, TBLA0E00600, TBLA0E00850, TBLA0E01530, TBLA0E01860, TBLA0E03400, TBLA0E04870, TBLA0F00760, TBLA0F01080, TBLA0F02400, TBLA0G00580, TBLA0G00900, TBLA0G01010, TBLA0G02450, TBLA0H00230, TBLA0H00780, TBLA0H03500, TBLA0I00840, TBLA0I00920, TBLA0I01510, TBLA0J00190, TBLA0J00750 -> Amino acids regulate mTORC1, and TORC2 complex
TBLA0A00810, TBLA0A01350, TBLA0A02220, TBLA0A02850, TBLA0A03000, TBLA0A09050, TBLA0A10440, TBLA0B00330, TBLA0B02930, TBLA0B03580, TBLA0B04670, TBLA0B04680, TBLA0B05650, TBLA0B06300, TBLA0B07820, TBLA0B09910, TBLA0C01430, TBLA0C01450, TBLA0C01670, TBLA0C02220, TBLA0C02590, TBLA0C03680, TBLA0C04030, TBLA0C05730, TBLA0D02030, TBLA0D04020, TBLA0D04500, TBLA0E00560, TBLA0E00850, TBLA0E01530, TBLA0E01860, TBLA0E03400, TBLA0E04870, TBLA0F00760, TBLA0F02400, TBLA0G00580, TBLA0G00900, TBLA0G01010, TBLA0H00230, TBLA0I00840, TBLA0I00920, TBLA0J00190, TBLA0J00750 -> Amino acids regulate mTORC1, and Positive regulation of TORC1 signaling
TBLA0A00810, TBLA0A01350, TBLA0A02220, TBLA0A02850, TBLA0A03000, TBLA0A10440, TBLA0B00330, TBLA0B02930, TBLA0B03580, TBLA0B04670, TBLA0B04680, TBLA0B05650, TBLA0B06300, TBLA0B07820, TBLA0B09910, TBLA0C01430, TBLA0C01450, TBLA0C01670, TBLA0C02220, TBLA0C02590, TBLA0C05730, TBLA0D02030, TBLA0D04020, TBLA0D04500, TBLA0E00560, TBLA0E00850, TBLA0E01530, TBLA0E01860, TBLA0E04870, TBLA0F02400, TBLA0G00580, TBLA0G00900, TBLA0G01010, TBLA0H00230, TBLA0I00840, TBLA0I00920, TBLA0J00190 -> Amino acids regulate mTORC1, and Sec13/Seh1 family
TBLA0A00810, TBLA0A02220, TBLA0A02850, TBLA0A03000, TBLA0A10440, TBLA0B00330, TBLA0B03580, TBLA0B06300, TBLA0C01430, TBLA0C01450, TBLA0C01670, TBLA0C02220, TBLA0C02590, TBLA0D04500, TBLA0E00560, TBLA0E01860, TBLA0G00580, TBLA0G00900, TBLA0I00840, TBLA0J00190 -> Insulin receptor recycling
TBLA0A00810, TBLA0A02220, TBLA0A02850, TBLA0A10440, TBLA0B03580, TBLA0B06300, TBLA0C01430, TBLA0C01670, TBLA0C02220, TBLA0D04500, TBLA0E01860, TBLA0G00580, TBLA0G00900, TBLA0I00840 -> Insulin receptor recycling
TBLA0A00810, TBLA0A02850, TBLA0A10440, TBLA0B06300, TBLA0C02220, TBLA0G00580, TBLA0G00900, TBLA0I00840 -> Vacuolar proton-transporting V-type ATPase complex
TBLA0A03370, TBLA0A04590, TBLA0A04890, TBLA0B01810, TBLA0B03430, TBLA0B03460, TBLA0B09970, TBLA0C00110, TBLA0C04370, TBLA0C06690, TBLA0E01880, TBLA0E03820, TBLA0G02540, TBLA0G03240, TBLA0H00560, TBLA0J02065 -> Mixed, incl. GLC7-interacting protein 4, and Calcium-dependent phospholipid binding
TBLA0A01350, TBLA0B02930, TBLA0B04670, TBLA0B04680, TBLA0B05650, TBLA0B09910, TBLA0D04020, TBLA0E01530, TBLA0E04870, TBLA0F02400, TBLA0G01010, TBLA0H00230, TBLA0I00920 -> Seh1-associated complex, and Gtr1/RagA G protein
TBLA0B04670, TBLA0D04020, TBLA0F02400, TBLA0H00230, TBLA0I00920 -> Seh1-associated complex
TBLA0A03370, TBLA0A04890, TBLA0B01810, TBLA0B03430, TBLA0C00110, TBLA0C04370, TBLA0E03820, TBLA0J02065 -> Mixed, incl. Calcium-dependent phospholipid binding, and Stress response
TBLA0A09050, TBLA0C03680, TBLA0C04030, TBLA0E03400, TBLA0F00760, TBLA0J00750 -> ATP synthase subunit K, and Pyrophosphate hydrolysis
TBLA0A00780, TBLA0B05870, TBLA0C05170, TBLA0D03670, TBLA0D04870, TBLA0D05220, TBLA0E00600, TBLA0F01080, TBLA0G02450, TBLA0H03500, TBLA0I01510 -> TORC2 complex, and FAT domain
TBLA0A00780, TBLA0C05170, TBLA0D03670, TBLA0D04870, TBLA0F01080 -> TOR complex
TBLA0B04020, TBLA0B07210, TBLA0C03030, TBLA0C05630, TBLA0D03110, TBLA0F01390, TBLA0F03230 -> L-tyrosine transmembrane transporter activity
TBLA0A00350, TBLA0B01020, TBLA0B02290, TBLA0B02530, TBLA0B08255, TBLA0C05670, TBLA0C06050, TBLA0D04060, TBLA0D04210, TBLA0E00770, TBLA0E03060, TBLA0F01300, TBLA0F01510, TBLA0F01540, TBLA0I00930, TBLA0J00420, TBLA0J00820, TBLA0J00920, TBLA0J01490 -> Mixed, incl. Haemolysin-III related, and Helix loop helix domain
TBLA0A00350, TBLA0B01020, TBLA0C05670, TBLA0D04060, TBLA0D04210, TBLA0E00770, TBLA0F01510, TBLA0F01540, TBLA0I00930, TBLA0J00420, TBLA0J00820, TBLA0J00920, TBLA0J01490 -> Mixed, incl. Helix loop helix domain, and GRIP domain
TBLA0B01020, TBLA0D04210, TBLA0E00770, TBLA0F01540, TBLA0J00820, TBLA0J00920 -> Mixed, incl. Helix loop helix domain, and Sterol-sensing domain
TBLA0A00350, TBLA0C05670, TBLA0I00930, TBLA0J00420, TBLA0J01490 -> Mixed, incl. GRIP domain, and Golgi vesicle docking
